A KEGG organism pathway
Organism: Sanguibacter keddieii (Prokaryotes > Bacteria > Actinomycetota > Sanguibacter)
Derived from the reference map by orthology, which does not show that the pathway is active here.

Reaction sequence 1 (genes listed for only part of it)
(1) Palmitoyl-CoA => trans-Hexadec-2-enoyl-CoA. Palmitoyl-CoA + FAD <=> trans-Hexadec-2-enoyl-CoA + FADH2 (R01279, EC 1.3.3.6). Catalysed by acyl-CoA oxidase: Sked_34870.
(2) trans-Hexadec-2-enoyl-CoA <=> (S)-3-Hydroxyhexadecanoyl-CoA. Reaction R04738. No gene is listed for this step.
(3) (S)-3-Hydroxyhexadecanoyl-CoA <=> 3-Oxopalmitoyl-CoA. Reaction R04737. No gene is listed for this step.
(4) 3-Oxopalmitoyl-CoA <=> Tetradecanoyl-CoA + Acetyl-CoA. Tetradecanoyl-CoA + Acetyl-CoA <=> CoA + 3-Oxopalmitoyl-CoA (R03991, EC 2.3.1.16). Catalysed by acetyl-CoA acyltransferase: Sked_16370.
(5) Tetradecanoyl-CoA => trans-Tetradec-2-enoyl-CoA. Tetradecanoyl-CoA + FAD <=> trans-Tetradec-2-enoyl-CoA + FADH2 (R03990, EC 1.3.3.6). Catalysed by acyl-CoA oxidase: Sked_34870.
(6) trans-Tetradec-2-enoyl-CoA <=> (S)-3-Hydroxytetradecanoyl-CoA. Reaction R04740. No gene is listed for this step.
(7) (S)-3-Hydroxytetradecanoyl-CoA <=> 3-Oxotetradecanoyl-CoA. Reaction R04739. No gene is listed for this step.
(8) 3-Oxotetradecanoyl-CoA <=> Lauroyl-CoA + Acetyl-CoA. Lauroyl-CoA + Acetyl-CoA <=> CoA + 3-Oxotetradecanoyl-CoA (R03858, EC 2.3.1.16). Catalysed by acetyl-CoA acyltransferase: Sked_16370.
(9) Lauroyl-CoA => 2-trans-Dodecenoyl-CoA. Lauroyl-CoA + FAD <=> 2-trans-Dodecenoyl-CoA + FADH2 (R03857, EC 1.3.3.6). Catalysed by acyl-CoA oxidase: Sked_34870.
(10) 2-trans-Dodecenoyl-CoA <=> (S)-3-Hydroxydodecanoyl-CoA. Reaction R04170. No gene is listed for this step.
(11) (S)-3-Hydroxydodecanoyl-CoA <=> 3-Oxododecanoyl-CoA. Reaction R04741. No gene is listed for this step.
(12) 3-Oxododecanoyl-CoA <=> Decanoyl-CoA + Acetyl-CoA. Decanoyl-CoA + Acetyl-CoA <=> CoA + 3-Oxododecanoyl-CoA (R04742, EC 2.3.1.16). Catalysed by acetyl-CoA acyltransferase: Sked_16370.
(13) Decanoyl-CoA => trans-Dec-2-enoyl-CoA. Decanoyl-CoA + FAD <=> trans-Dec-2-enoyl-CoA + FADH2 (R04754, EC 1.3.3.6). Catalysed by acyl-CoA oxidase: Sked_34870.
(14) trans-Dec-2-enoyl-CoA <=> (S)-Hydroxydecanoyl-CoA. Reaction R04744. No gene is listed for this step.
(15) (S)-Hydroxydecanoyl-CoA <=> 3-Oxodecanoyl-CoA. Reaction R04743. No gene is listed for this step.
(16) 3-Oxodecanoyl-CoA <=> Octanoyl-CoA + Acetyl-CoA. Octanoyl-CoA + Acetyl-CoA <=> CoA + 3-Oxodecanoyl-CoA (R03778, EC 2.3.1.16). Catalysed by acetyl-CoA acyltransferase: Sked_16370.
(17) Octanoyl-CoA => trans-Oct-2-enoyl-CoA. Octanoyl-CoA + FAD <=> trans-Oct-2-enoyl-CoA + FADH2 (R03777, EC 1.3.3.6). Catalysed by acyl-CoA oxidase: Sked_34870.
(18) trans-Oct-2-enoyl-CoA <=> (S)-3-Hydroxyoctanoyl-CoA. Reaction R04746. No gene is listed for this step.
(19) (S)-3-Hydroxyoctanoyl-CoA <=> 3-Oxooctanoyl-CoA. Reaction R04745. No gene is listed for this step.
(20) 3-Oxooctanoyl-CoA <=> Hexanoyl-CoA + Acetyl-CoA. Hexanoyl-CoA + Acetyl-CoA <=> CoA + 3-Oxooctanoyl-CoA (R04747, EC 2.3.1.16). Catalysed by acetyl-CoA acyltransferase: Sked_16370.
(21) Hexanoyl-CoA => trans-Hex-2-enoyl-CoA. Hexanoyl-CoA + FAD <=> trans-Hex-2-enoyl-CoA + FADH2 (R04751, EC 1.3.3.6). Catalysed by acyl-CoA oxidase: Sked_34870.
(22) trans-Hex-2-enoyl-CoA <=> (S)-Hydroxyhexanoyl-CoA. Reaction R04749. No gene is listed for this step.
(23) (S)-Hydroxyhexanoyl-CoA <=> 3-Oxohexanoyl-CoA. Reaction R04748. No gene is listed for this step.
(24) 3-Oxohexanoyl-CoA <=> Butanoyl-CoA + Acetyl-CoA. Acetyl-CoA + Butanoyl-CoA <=> CoA + 3-Oxohexanoyl-CoA (R01177, EC 2.3.1.16, 2.3.1.9). Catalysed by acetyl-CoA C-acetyltransferase: Sked_34950; acetyl-CoA acyltransferase: Sked_16370.
(25) Butanoyl-CoA => Crotonoyl-CoA. Butanoyl-CoA + FAD <=> FADH2 + Crotonoyl-CoA (R01175, EC 1.3.3.6). Catalysed by acyl-CoA oxidase: Sked_34870.
(26) Crotonoyl-CoA <=> (S)-3-Hydroxybutanoyl-CoA. Reaction R03026. No gene is listed for this step.
(27) (S)-3-Hydroxybutanoyl-CoA <=> Acetoacetyl-CoA. Reaction R01975. No gene is listed for this step.
(28) Acetoacetyl-CoA <=> Acetyl-CoA. 2 Acetyl-CoA <=> CoA + Acetoacetyl-CoA (R00238, EC 2.3.1.16, 2.3.1.9). Catalysed by acetyl-CoA C-acetyltransferase: Sked_34950; acetyl-CoA acyltransferase: Sked_16370.

Further reactions
- Hexadecanoic acid <=> Palmitoyl-CoA. ATP + Hexadecanoic acid + CoA <=> AMP + Palmitoyl-CoA + Diphosphate (R01280, EC 6.2.1.3). Catalysed by long-chain-fatty-acid---CoA ligase: Sked_24290, Sked_15760, Sked_17930.
- Primary alcohol <=> Aldehyde. Primary alcohol + NAD+ <=> Aldehyde + NADH + H+ (R00623, EC 1.1.1.1). Catalysed by acetaldehyde dehydrogenase / alcohol dehydrogenase: Sked_09620; alcohol dehydrogenase, propanol-preferring: Sked_00450.
- Oxidized rubredoxin => Reduced rubredoxin. 2 Reduced rubredoxin + NAD+ + H+ <=> 2 Oxidized rubredoxin + NADH (R02000, EC 1.18.1.3). Catalysed by 3-phenylpropionate/trans-cinnamate dioxygenase ferredoxin reductase component: Sked_28100.

The pathway described above: Fatty acid degradation - Sanguibacter keddieii
KEGG pathway ske00071
Class: Metabolism > Lipid metabolism

Modules complete in this genome
- beta-Oxidation, acyl-CoA synthesis (M00086)
